# Glycosaminoglycan degradation - Cryptococcus tetragattii
KEGG pathway cteg00531
Organism: Cryptococcus tetragattii (Eukaryotes > Fungi > Basidiomycetes > Tremellomycetes)
The steps and any description are KEGG's general ones. This genome's genes are matched to them by orthology.
Class: Metabolism > Glycan biosynthesis and metabolism

[Reactions]
- (Gal)1 (GlcNAc)2 (S)1 => (Gal)1 (GlcNAc)1 (S)1. G13074 + H2O <=> G01391 + N-Acetyl-D-glucosamine (R07809, EC 3.2.1.52). Catalysed by hexosaminidase: I308_103650 (91990506).
- (Gal)1 (GlcNAc)2 (S)2 => (Gal)1 (GlcNAc)1 (S)1. G13073 + H2O <=> G01391 + N-Acetyl-D-glucosamine 6-sulfate (R07810, EC 3.2.1.52). Catalysed by hexosaminidase: I308_103650.
